Organism: Handroanthus impetiginosus. Proteins placed by automatic annotation (unreviewed entries).

Other members. Genes: CDL12_20855 (A0A2G9GNK3)

Pathway: FAD biosynthesis (cofactor biosynthesis) in Handroanthus impetiginosus.
